Pathway: Fatty acid biosynthesis - Helicobacter pylori 26695
KEGG pathway hpy00061
Organism: Helicobacter pylori 26695 (Prokaryotes > Bacteria > Campylobacterota > Helicobacter)
Derived from the reference map by orthology, which does not show that the pathway is active here.
Class: Metabolism > Lipid metabolism

## Fatty acid biosynthesis, elongation (module M00083, complete in this genome)
1) Acetyl-[acyl-carrier protein] + Malonyl-[acyl-carrier protein] => Acetoacetyl-[acp]. Acetyl-[acyl-carrier protein] + Malonyl-[acyl-carrier protein] <=> Acetoacetyl-[acp] + CO2 + Acyl-carrier protein (R04355, EC 2.3.1.179). Catalysed by 3-oxoacyl-[acyl-carrier-protein] synthase II: HP_0558.
2) Acetoacetyl-[acp] <=> (3R)-3-Hydroxybutanoyl-[acyl-carrier protein]. (3R)-3-Hydroxybutanoyl-[acyl-carrier protein] + NADP+ <=> Acetoacetyl-[acp] + NADPH + H+ (R04533, EC 1.1.1.100). Catalysed by 3-oxoacyl-[acyl-carrier protein] reductase: HP_0561.
3) (3R)-3-Hydroxybutanoyl-[acyl-carrier protein] <=> But-2-enoyl-[acyl-carrier protein]. (3R)-3-Hydroxybutanoyl-[acyl-carrier protein] <=> But-2-enoyl-[acyl-carrier protein] + H2O (R04428, EC 4.2.1.59). Catalysed by 3-hydroxyacyl-[acyl-carrier-protein] dehydratase: HP_1376.
4) But-2-enoyl-[acyl-carrier protein] <=> Butyryl-[acp]. Butyryl-[acp] + NAD+ <=> But-2-enoyl-[acyl-carrier protein] + NADH + H+ (R04429, EC 1.3.1.9). Catalysed by enoyl-[acyl-carrier protein] reductase I: HP_0195. Alternatively: Butyryl-[acp] + NADP+ <=> But-2-enoyl-[acyl-carrier protein] + NADPH + H+ (R04430, EC 1.3.1.10). Catalysed by enoyl-[acyl-carrier protein] reductase I: HP_0195.
5) Butyryl-[acp] + Malonyl-[acyl-carrier protein] => 3-Oxohexanoyl-[acp]. Butyryl-[acp] + Malonyl-[acyl-carrier protein] <=> 3-Oxohexanoyl-[acp] + CO2 + Acyl-carrier protein (R04952, EC 2.3.1.179). Catalysed by 3-oxoacyl-[acyl-carrier-protein] synthase II: HP_0558.
6) 3-Oxohexanoyl-[acp] <=> (3R)-3-Hydroxyhexanoyl-[acyl-carrier protein]. (3R)-3-Hydroxyhexanoyl-[acyl-carrier protein] + NADP+ <=> 3-Oxohexanoyl-[acp] + NADPH + H+ (R04953, EC 1.1.1.100). Catalysed by 3-oxoacyl-[acyl-carrier protein] reductase: HP_0561.
7) (3R)-3-Hydroxyhexanoyl-[acyl-carrier protein] <=> trans-Hex-2-enoyl-[acp]. (3R)-3-Hydroxyhexanoyl-[acyl-carrier protein] <=> trans-Hex-2-enoyl-[acp] + H2O (R04954, EC 4.2.1.59). Catalysed by 3-hydroxyacyl-[acyl-carrier-protein] dehydratase: HP_1376.
8) trans-Hex-2-enoyl-[acp] <=> Hexanoyl-[acp]. Hexanoyl-[acp] + NAD+ <=> trans-Hex-2-enoyl-[acp] + NADH + H+ (R04955, EC 1.3.1.9). Catalysed by enoyl-[acyl-carrier protein] reductase I: HP_0195. Alternatively: Hexanoyl-[acp] + NADP+ <=> trans-Hex-2-enoyl-[acp] + NADPH + H+ (R04956, EC 1.3.1.10). Catalysed by enoyl-[acyl-carrier protein] reductase I: HP_0195.
9) Hexanoyl-[acp] + Malonyl-[acyl-carrier protein] => 3-Oxooctanoyl-[acp]. Hexanoyl-[acp] + Malonyl-[acyl-carrier protein] <=> 3-Oxooctanoyl-[acp] + CO2 + Acyl-carrier protein (R04957, EC 2.3.1.179). Catalysed by 3-oxoacyl-[acyl-carrier-protein] synthase II: HP_0558.
10) 3-Oxooctanoyl-[acp] <=> (3R)-3-Hydroxyoctanoyl-[acyl-carrier protein]. (3R)-3-Hydroxyoctanoyl-[acyl-carrier protein] + NADP+ <=> 3-Oxooctanoyl-[acp] + NADPH + H+ (R04536, EC 1.1.1.100). Catalysed by 3-oxoacyl-[acyl-carrier protein] reductase: HP_0561.
11) (3R)-3-Hydroxyoctanoyl-[acyl-carrier protein] <=> trans-Oct-2-enoyl-[acp]. (3R)-3-Hydroxyoctanoyl-[acyl-carrier protein] <=> trans-Oct-2-enoyl-[acp] + H2O (R04537, EC 4.2.1.59). Catalysed by 3-hydroxyacyl-[acyl-carrier-protein] dehydratase: HP_1376.
12) trans-Oct-2-enoyl-[acp] <=> Octanoyl-[acp]. Octanoyl-[acp] + NAD+ <=> trans-Oct-2-enoyl-[acp] + NADH + H+ (R04958, EC 1.3.1.9). Catalysed by enoyl-[acyl-carrier protein] reductase I: HP_0195. Alternatively: Octanoyl-[acp] + NADP+ <=> trans-Oct-2-enoyl-[acp] + NADPH + H+ (R04959, EC 1.3.1.10). Catalysed by enoyl-[acyl-carrier protein] reductase I: HP_0195.
13) Octanoyl-[acp] + Malonyl-[acyl-carrier protein] => 3-Oxodecanoyl-[acp]. Octanoyl-[acp] + Malonyl-[acyl-carrier protein] <=> 3-Oxodecanoyl-[acp] + CO2 + Acyl-carrier protein (R04960, EC 2.3.1.179). Catalysed by 3-oxoacyl-[acyl-carrier-protein] synthase II: HP_0558.
14) 3-Oxodecanoyl-[acp] <=> (3R)-3-Hydroxydecanoyl-[acyl-carrier protein]. (3R)-3-Hydroxydecanoyl-[acyl-carrier protein] + NADP+ <=> 3-Oxodecanoyl-[acp] + NADPH (R04534, EC 1.1.1.100). Catalysed by 3-oxoacyl-[acyl-carrier protein] reductase: HP_0561.
15) (3R)-3-Hydroxydecanoyl-[acyl-carrier protein] <=> trans-Dec-2-enoyl-[acp]. (3R)-3-Hydroxydecanoyl-[acyl-carrier protein] <=> trans-Dec-2-enoyl-[acp] + H2O (R04535, EC 4.2.1.59). Catalysed by 3-hydroxyacyl-[acyl-carrier-protein] dehydratase: HP_1376.
16) trans-Dec-2-enoyl-[acp] <=> Decanoyl-[acp]. Decanoyl-[acp] + NAD+ <=> trans-Dec-2-enoyl-[acp] + NADH + H+ (R04961, EC 1.3.1.9). Catalysed by enoyl-[acyl-carrier protein] reductase I: HP_0195. Alternatively: Decanoyl-[acp] + NADP+ <=> trans-Dec-2-enoyl-[acp] + NADPH + H+ (R04962, EC 1.3.1.10). Catalysed by enoyl-[acyl-carrier protein] reductase I: HP_0195.
17) Decanoyl-[acp] + Malonyl-[acyl-carrier protein] => 3-Oxododecanoyl-[acp]. Decanoyl-[acp] + Malonyl-[acyl-carrier protein] <=> 3-Oxododecanoyl-[acp] + CO2 + Acyl-carrier protein (R04963, EC 2.3.1.179). Catalysed by 3-oxoacyl-[acyl-carrier-protein] synthase II: HP_0558.
18) 3-Oxododecanoyl-[acp] <=> (3R)-3-Hydroxydodecanoyl-[acyl-carrier protein]. (3R)-3-Hydroxydodecanoyl-[acyl-carrier protein] + NADP+ <=> 3-Oxododecanoyl-[acp] + NADPH + H+ (R04964, EC 1.1.1.100). Catalysed by 3-oxoacyl-[acyl-carrier protein] reductase: HP_0561.
19) (3R)-3-Hydroxydodecanoyl-[acyl-carrier protein] <=> trans-Dodec-2-enoyl-[acp]. (3R)-3-Hydroxydodecanoyl-[acyl-carrier protein] <=> trans-Dodec-2-enoyl-[acp] + H2O (R04965, EC 4.2.1.59). Catalysed by 3-hydroxyacyl-[acyl-carrier-protein] dehydratase: HP_1376.
20) trans-Dodec-2-enoyl-[acp] <=> Dodecanoyl-[acyl-carrier protein]. Dodecanoyl-[acyl-carrier protein] + NAD+ <=> trans-Dodec-2-enoyl-[acp] + NADH + H+ (R04724, EC 1.3.1.9). Catalysed by enoyl-[acyl-carrier protein] reductase I: HP_0195. Alternatively: Dodecanoyl-[acyl-carrier protein] + NADP+ <=> trans-Dodec-2-enoyl-[acp] + NADPH + H+ (R04725, EC 1.3.1.10). Catalysed by enoyl-[acyl-carrier protein] reductase I: HP_0195.
21) Dodecanoyl-[acyl-carrier protein] + Malonyl-[acyl-carrier protein] => 3-Oxotetradecanoyl-[acp]. Dodecanoyl-[acyl-carrier protein] + Malonyl-[acyl-carrier protein] <=> 3-Oxotetradecanoyl-[acp] + CO2 + Acyl-carrier protein (R04726, EC 2.3.1.179). Catalysed by 3-oxoacyl-[acyl-carrier-protein] synthase II: HP_0558.
22) 3-Oxotetradecanoyl-[acp] <=> (3R)-3-Hydroxytetradecanoyl-[acyl-carrier protein]. (3R)-3-Hydroxytetradecanoyl-[acyl-carrier protein] + NADP+ <=> 3-Oxotetradecanoyl-[acp] + NADPH + H+ (R04566, EC 1.1.1.100). Catalysed by 3-oxoacyl-[acyl-carrier protein] reductase: HP_0561.
23) (3R)-3-Hydroxytetradecanoyl-[acyl-carrier protein] <=> trans-Tetradec-2-enoyl-[acp]. (3R)-3-Hydroxytetradecanoyl-[acyl-carrier protein] <=> trans-Tetradec-2-enoyl-[acp] + H2O (R04568, EC 4.2.1.59). Catalysed by 3-hydroxyacyl-[acyl-carrier-protein] dehydratase: HP_1376.
24) trans-Tetradec-2-enoyl-[acp] <=> Tetradecanoyl-[acp]. Tetradecanoyl-[acp] + NAD+ <=> trans-Tetradec-2-enoyl-[acp] + NADH + H+ (R04966, EC 1.3.1.9). Catalysed by enoyl-[acyl-carrier protein] reductase I: HP_0195. Alternatively: Tetradecanoyl-[acp] + NADP+ <=> trans-Tetradec-2-enoyl-[acp] + NADPH + H+ (R04967, EC 1.3.1.10). Catalysed by enoyl-[acyl-carrier protein] reductase I: HP_0195.
25) Tetradecanoyl-[acp] + Malonyl-[acyl-carrier protein] => 3-Oxohexadecanoyl-[acp]. Tetradecanoyl-[acp] + Malonyl-[acyl-carrier protein] <=> 3-Oxohexadecanoyl-[acp] + CO2 + Acyl-carrier protein (R04968, EC 2.3.1.179). Catalysed by 3-oxoacyl-[acyl-carrier-protein] synthase II: HP_0558.
26) 3-Oxohexadecanoyl-[acp] <=> (3R)-3-Hydroxypalmitoyl-[acyl-carrier protein]. (3R)-3-Hydroxypalmitoyl-[acyl-carrier protein] + NADP+ <=> 3-Oxohexadecanoyl-[acp] + NADPH + H+ (R04543, EC 1.1.1.100). Catalysed by 3-oxoacyl-[acyl-carrier protein] reductase: HP_0561.
27) (3R)-3-Hydroxypalmitoyl-[acyl-carrier protein] <=> trans-Hexadec-2-enoyl-[acp]. (3R)-3-Hydroxypalmitoyl-[acyl-carrier protein] <=> trans-Hexadec-2-enoyl-[acp] + H2O (R04544, EC 4.2.1.59). Catalysed by 3-hydroxyacyl-[acyl-carrier-protein] dehydratase: HP_1376.
28) trans-Hexadec-2-enoyl-[acp] <=> Hexadecanoyl-[acp]. Hexadecanoyl-[acp] + NAD+ <=> trans-Hexadec-2-enoyl-[acp] + NADH + H+ (R04969, EC 1.3.1.9). Catalysed by enoyl-[acyl-carrier protein] reductase I: HP_0195. Alternatively: Hexadecanoyl-[acp] + NADP+ <=> trans-Hexadec-2-enoyl-[acp] + NADPH + H+ (R04970, EC 1.3.1.10). Catalysed by enoyl-[acyl-carrier protein] reductase I: HP_0195.

## Fatty acid biosynthesis, initiation (module M00082, complete in this genome)
1) Acetyl-CoA <=> Malonyl-CoA. ATP + Acetyl-CoA + HCO3- <=> ADP + Orthophosphate + Malonyl-CoA (R00742, EC 6.4.1.2). Catalysed by acetyl-CoA carboxylase, biotin carboxylase subunit: HP_0370; acetyl-CoA carboxylase carboxyl transferase subunit alpha: HP_0557; acetyl-CoA carboxylase carboxyl transferase subunit beta: HP_0950; acetyl-CoA carboxylase biotin carboxyl carrier protein: HP_0371.
2) Malonyl-CoA => Malonyl-[acyl-carrier protein]. Malonyl-CoA + Acyl-carrier protein <=> CoA + Malonyl-[acyl-carrier protein] (R01626, EC 2.3.1.39). Catalysed by [acyl-carrier-protein] S-malonyltransferase: HP_0090.
3) From the substrate of step 1: Acetyl-CoA => Acetyl-[acyl-carrier protein]. Reaction R01624. No gene is listed for this step.
4) Acetyl-[acyl-carrier protein] + Malonyl-[acyl-carrier protein] => Acetoacetyl-[acp]. Reaction R04355 (HP_0558), as in step 1 of module M00083.
  Alternative to steps 3-4: Acetyl-CoA + Malonyl-[acyl-carrier protein] => Acetoacetyl-[acp]. Acetyl-CoA + Malonyl-[acyl-carrier protein] <=> Acetoacetyl-[acp] + CoA + CO2 (R10707, EC 2.3.1.180). Catalysed by 3-oxoacyl-[acyl-carrier-protein] synthase III: HP_0202.

## Further reactions
  Acyl-[acyl-carrier protein] + Malonyl-[acyl-carrier protein] => 3-Oxoacyl-[acyl-carrier protein]. Acyl-[acyl-carrier protein] + Malonyl-[acyl-carrier protein] <=> 3-Oxoacyl-[acyl-carrier protein] + CO2 + Acyl-carrier protein (R02768, EC 2.3.1.179). Catalysed by 3-oxoacyl-[acyl-carrier-protein] synthase II: HP_0558.
  3-Oxoacyl-[acyl-carrier protein] <=> (3R)-3-Hydroxyacyl-[acyl-carrier protein]. (3R)-3-Hydroxyacyl-[acyl-carrier protein] + NADP+ <=> 3-Oxoacyl-[acyl-carrier protein] + NADPH + H+ (R02767, EC 1.1.1.100). Catalysed by 3-oxoacyl-[acyl-carrier protein] reductase: HP_0561.
  (3R)-3-Hydroxyacyl-[acyl-carrier protein] <=> trans-2,3-Dehydroacyl-[acyl-carrier protein]. (3R)-3-Hydroxyacyl-[acyl-carrier protein] <=> trans-2,3-Dehydroacyl-[acyl-carrier protein] + H2O (R10208, EC 4.2.1.59). Catalysed by 3-hydroxyacyl-[acyl-carrier-protein] dehydratase: HP_1376.
  trans-2,3-Dehydroacyl-[acyl-carrier protein] <=> Acyl-[acyl-carrier protein]. Acyl-[acyl-carrier protein] + NAD+ <=> trans-2,3-Dehydroacyl-[acyl-carrier protein] + NADH + H+ (R01403, EC 1.3.1.9). Catalysed by enoyl-[acyl-carrier protein] reductase I: HP_0195.
  trans-2,3-Dehydroacyl-[acyl-carrier protein] <=> Acyl-[acyl-carrier protein]. Acyl-[acyl-carrier protein] + NADP+ <=> trans-2,3-Dehydroacyl-[acyl-carrier protein] + NADPH + H+ (R01404, EC 1.3.1.10). Catalysed by enoyl-[acyl-carrier protein] reductase I: HP_0195.
  Hexadecanoyl-[acp] + Malonyl-[acyl-carrier protein] => 3-Oxostearoyl-[acp]. Hexadecanoyl-[acp] + Malonyl-[acyl-carrier protein] <=> 3-Oxostearoyl-[acp] + Acyl-carrier protein + CO2 (R07762, EC 2.3.1.179). Catalysed by 3-oxoacyl-[acyl-carrier-protein] synthase II: HP_0558.
  3-Oxostearoyl-[acp] <=> (3R)-3-Hydroxyoctadecanoyl-[acyl-carrier protein]. 3-Oxostearoyl-[acp] + NADPH + H+ <=> (3R)-3-Hydroxyoctadecanoyl-[acyl-carrier protein] + NADP+ (R07763, EC 1.1.1.100). Catalysed by 3-oxoacyl-[acyl-carrier protein] reductase: HP_0561.
  (3R)-3-Hydroxyoctadecanoyl-[acyl-carrier protein] <=> (2E)-Octadecenoyl-[acp]. (3R)-3-Hydroxyoctadecanoyl-[acyl-carrier protein] <=> (2E)-Octadecenoyl-[acp] + H2O (R07764, EC 2.3.1.-, 4.2.1.-). Catalysed by 3-hydroxyacyl-[acyl-carrier-protein] dehydratase: HP_1376.
  (2E)-Octadecenoyl-[acp] <=> Octadecanoyl-[acyl-carrier protein]. (2E)-Octadecenoyl-[acp] + NADH + H+ <=> Octadecanoyl-[acyl-carrier protein] + NAD+ (R07765, EC 1.3.1.9). Catalysed by enoyl-[acyl-carrier protein] reductase I: HP_0195.

## Other genes on the map
  HP_0559: acyl carrier protein (acpP) [K02078]
  HP_0962: acyl carrier protein (acpP) [K02078]

## Modules complete in this genome
  Fatty acid biosynthesis, initiation (M00082)
  Fatty acid biosynthesis, elongation (M00083)
